Organism: Vagococcus fluvialis bH819. Proteins placed by automatic annotation (unreviewed entries).

Other members. Genes: efp (FM121_11375, A0A1X6WR10)

Pathway: polypeptide chain elongation (protein biosynthesis) in Vagococcus fluvialis bH819.
